Escherichia albertii BIA_16-1

Carbohydrate-active enzymes of this genome, by CAZy family (locus or protein name [GenBank protein]).
Taxonomy ID: 208962
Lineage: cellular organisms; Bacteria; Pseudomonadati; Pseudomonadota; Gammaproteobacteria; Enterobacterales; Enterobacteriaceae; Escherichia
Glycoside Hydrolases (GH) in 43 proteins; GlycosylTransferases (GT) in 39 proteins; Carbohydrate Esterases (CE) in 4 proteins; Carbohydrate-Binding Modules (CBM) in 7 proteins

GH1
  PS055_03310 [WDC16617.1]
  PS055_10215 (BglA) [WDC17849.1]
GH2
  PS055_19695 [WDC15571.1]
  PS055_11360 (EbgA) [WDC14083.1]
GH3
  PS055_01390 (NagZ) [WDC16281.1]
  PS055_06590 (BglX) [WDC17197.1]
GH4
  PS055_14335 [WDC14635.1]
  PS055_04160 (CelF) [WDC16770.1]
GH8
  PS055_13560 (BcsZ) [WDC18104.1]
GH13
  PS055_17255 (TreC) [WDC15143.1]
  PS055_05090 (AmyA) [WDC16935.1]
GH23
  PS055_22850 [WDC18352.1]
  PS055_22500 [WDC18223.1]
  PS055_08515 (MltF) [WDC17552.1]
  PS055_01705 (EmtA) [WDC16338.1]
  PS055_17805 (SltY) [WDC15237.1]
  PS055_10625 (MltC) [WDC18089.1]
GH23+CBM50+CBM50
  PS055_18960 (MltD) [WDC15443.1]
GH24
  PS055_22390 [WDC18297.1]
  PS055_02230 [WDC16428.1]
  PS055_22190 [WDC16017.1]
  PS055_05420 [WDC16995.1]
  PS055_06110 (RrrD) [WDC17107.1]
GH25
  PS055_06440 [WDC17168.1]
GH31
  PS055_15310 (YihQ) [WDC14796.1]
GH37
  PS055_13505 [WDC14485.1]
  PS055_01755 [WDC16347.1]
GH63
  PS055_11380 (YgjK) [WDC14087.1]
GH73
  PS055_01265 (FlgJ) [WDC16257.1]
GH77
  PS055_12880 (MalQ) [WDC14367.1]
GH102
  PS055_09705 (MltA) [WDC17757.1]
GH103
  PS055_09130 (MltB) [WDC17651.1]
GH104
  PS055_19315 [WDC15501.1]
GH186
  PS055_01120 (MdoG) [WDC18188.1]
  PS055_02945 (OpgD) [WDC16553.1]
GHnc
  PS055_09900 [WDC17791.1]
  PS055_13740 [WDC14528.1]
  PS055_16540 (EtgA) [WDC18134.1]
  PS055_08910 [WDC17614.1]
  PS055_01340 (YceG) [WDC16272.1]
GT2
  PS055_01125 (MdoH) [WDC16232.1]
  PS055_05875 [WDC17064.1]
  PS055_13570 (BcsA) [WDC14497.1]
  PS055_05855 [WDC17060.1]
  PS055_05865 [WDC17062.1]
  PS055_07220 (ArnC) [WDC17315.1]
  PS055_13950 (WaaH) [WDC14566.1]
GT4
  PS055_14015 (WaaB) [WDC14578.1]
  PS055_13990 [WDC14573.1]
  PS055_14030 (RfaG) [WDC14581.1]
GT5
  PS055_12965 (GlgA) [WDC14384.1]
GT8
  PS055_14010 (WaaO) [WDC14577.1]
  PS055_14020 [WDC14579.1]
  PS055_14005 (RfaJ) [WDC14576.1]
GT9
  PS055_13980 (RfaC) [WDC14571.1]
  PS055_14035 (RfaQ) [WDC14582.1]
  PS055_13975 (RfaF) [WDC14570.1]
GT19
  PS055_18815 (LpxB) [WDC15423.1]
GT20
  PS055_04930 (OtsA) [WDC16908.1]
GT26
  PS055_14885 (RffM) [WDC14729.1]
GT28
  PS055_18335 (MurG) [WDC15338.1]
GT30
  PS055_14040 (WaaA) [WDC14583.1]
GT35
  PS055_12960 (GlgP) [WDC14383.1]
  PS055_12885 (MalP) [WDC14368.1]
GT44
  PS055_10650 [WDC17927.1]
GT51
  PS055_18630 (MrcB) [WDC15388.1]
  PS055_08335 (PbpC) [WDC17518.1]
  PS055_11990 (MtgA) [WDC14201.1]
  PS055_12775 (MrcA) [WDC14346.1]
GT56
  PS055_14875 (RffT) [WDC14727.1]
GT73
  PS055_13995 (WaaZ) [WDC14574.1]
GT83
  PS055_07235 (ArnT) [WDC17318.1]
GT119
  PS055_18330 (FtsW) [WDC15337.1]
  PS055_20840 (MrdB) [WDC15790.1]
GT120
  PS055_14880 (WzyE) [WDC14728.1]
GT121
  PS055_13985 (RfaL) [WDC14572.1]
GT122
  PS055_05880 [WDC17065.1]
GTnc
  PS055_20490 (NrfB) [WDC15723.1]
  PS055_02070 [WDC16401.1]
CE8
  PS055_21640 [WDC15918.1]
CE9
  PS055_11630 (NagA) [WDC14134.1]
  PS055_21045 (NagA) [WDC15822.1]
CE11
  PS055_18365 (LpxC) [WDC15344.1]
CBM34+GH13
  PS055_19875 (MalZ) [WDC15606.1]
CBM48+GH13
  PS055_12975 (GlgX) [WDC14386.1]
  PS055_12980 (GlgB) [WDC14387.1]
CBM50
  PS055_09355 (NlpD) [WDC18077.1]
  PS055_10025 (ActS) [WDC17814.1]
  PS055_04765 (MepM) [WDC16883.1]